Organism: Salibacterium salarium. Proteins placed by automatic annotation (unreviewed entries).

Sub-pathway: 2-oxobutanoate from L-threonine
Step 1 of 1: threonine ammonia-lyase (EC 4.3.1.19). Genes: ilvA (D7Z54_08725, A0A3R9REM9), ilvA (D7Z54_10640, A0A3R9WTT1)
  L-threonine = 2-oxobutanoate + NH4(+) [RHEA:22108]

Sub-pathway: 2-oxobutanoate from pyruvate
Step 1 of 3: (R)-citramalate synthase (EC 2.3.3.21). Genes: D7Z54_05525 (A0A3R9QN71), D7Z54_17635 (A0A428N0T1)
  pyruvate + acetyl-CoA + H2O = (3R)-citramalate + CoA + H(+) [RHEA:19045]

Sub-pathway: L-isoleucine from 2-oxobutanoate
Step 1 of 4: acetolactate synthase (EC 2.2.1.6). Genes: ilvN (D7Z54_16425, A0A3R9PJM9), ilvB (D7Z54_16420, A0A3R9QKE3), ilvB (D7Z54_14180, A0A428N2P0), ilvN (D7Z54_14185, A0A428N2S5)
  2 pyruvate + H(+) = (2S)-2-acetolactate + CO2 [RHEA:25249]
Step 2 of 4: ketol-acid reductoisomerase (NADP(+)) (EC 1.1.1.86); ketol-acid reductoisomerase [NAD(P)(+)] (EC 1.1.1.383). Genes: ilvC (D7Z54_16430, A0A3R9P6F0), ilvC (D7Z54_14190, A0A3R9QK89)
  (2R)-2,3-dihydroxy-3-methylbutanoate + NADP(+) = (2S)-2-acetolactate + NADPH + H(+) [RHEA:22068]
  (2R,3R)-2,3-dihydroxy-3-methylpentanoate + NADP(+) = (S)-2-ethyl-2-hydroxy-3-oxobutanoate + NADPH + H(+) [RHEA:13493]
Step 3 of 4: dihydroxy-acid dehydratase (EC 4.2.1.9). Genes: ilvD (D7Z54_05855, A0A3R9P943), ilvD (D7Z54_26405, A0A428MWA1)
  (2R,3R)-2,3-dihydroxy-3-methylpentanoate = (S)-3-methyl-2-oxopentanoate + H2O [RHEA:27694]
  (2R)-2,3-dihydroxy-3-methylbutanoate = 3-methyl-2-oxobutanoate + H2O [RHEA:24809]
Step 4 of 4: branched-chain-amino-acid transaminase (EC 2.6.1.42). Genes: ilvE (D7Z54_14175, A0A428N296)
  L-leucine + 2-oxoglutarate = 4-methyl-2-oxopentanoate + L-glutamate [RHEA:18321]
  L-valine + 2-oxoglutarate = 3-methyl-2-oxobutanoate + L-glutamate [RHEA:24813]
  L-isoleucine + 2-oxoglutarate = (S)-3-methyl-2-oxopentanoate + L-glutamate [RHEA:24801]
Step 4 of 4: branched-chain-amino-acid transaminase (EC 2.6.1.42). Genes: D7Z54_01640 (A0A3R9P8L9)
  L-isoleucine + 2-oxoglutarate = (S)-3-methyl-2-oxopentanoate + L-glutamate [RHEA:24801]
  L-valine + 2-oxoglutarate = 3-methyl-2-oxobutanoate + L-glutamate [RHEA:24813]
  L-leucine + 2-oxoglutarate = 4-methyl-2-oxopentanoate + L-glutamate [RHEA:18321]

Pathway: L-isoleucine biosynthesis (amino-acid biosynthesis) in Salibacterium salarium.
